MapMan bin: RNA biosynthesis > RNA polymerase II-dependent transcription > transcription elongation > SPT6-IWS1 transcription elongation complex
Species: Chara braunii
Database: MapMan bin assignment (PLAZA 5.0)
Identifier: 15.3.5.4
Parent bin: RNA biosynthesis > RNA polymerase II-dependent transcription > transcription elongation
Child terms with annotated genes: RNA biosynthesis > RNA polymerase II-dependent transcription > transcription elongation > SPT6-IWS1 transcription elongation complex > component SPT6 (2); RNA biosynthesis > RNA polymerase II-dependent transcription > transcription elongation > SPT6-IWS1 transcription elongation complex > component IWS1 (1)

RNA biosynthesis > RNA polymerase II-dependent transcription > transcription elongation > SPT6-IWS1 transcription elongation complex > component SPT6 (2):
CBR_g876, CBR_g879

RNA biosynthesis > RNA polymerase II-dependent transcription > transcription elongation > SPT6-IWS1 transcription elongation complex > component IWS1 (1):
CBR_g38667
